# Pentose phosphate pathway - Gadus morhua (Atlantic cod)
KEGG pathway gmh00030
Organism: Gadus morhua (Atlantic cod) (Eukaryotes > Animals > Fishes > other Teleostei)
Genes are placed on KEGG's reference pathway by orthology. The organism may not use every step.
Class: Metabolism > Carbohydrate metabolism

Pentose phosphate pathway (Pentose phosphate cycle) (module M00004, complete in this genome)
1. beta-D-Glucose 6-phosphate => D-Glucono-1,5-lactone 6-phosphate. beta-D-Glucose 6-phosphate + NADP+ <=> D-Glucono-1,5-lactone 6-phosphate + NADPH + H+ (R02736, EC 1.1.1.363, 1.1.1.49). Catalysed by glucose-6-phosphate 1-dehydrogenase: g6pd (115546212); hexose-6-phosphate dehydrogenase: h6pd (115557601). Alternatively: beta-D-Glucose 6-phosphate + NAD+ <=> D-Glucono-1,5-lactone 6-phosphate + NADH + H+ (R10907, EC 1.1.1.363). Catalysed by glucose-6-phosphate 1-dehydrogenase: g6pd.
2. D-Glucono-1,5-lactone 6-phosphate => 6-Phospho-D-gluconate. D-Glucono-1,5-lactone 6-phosphate + H2O <=> 6-Phospho-D-gluconate (R02035, EC 3.1.1.31). Catalysed by 6-phosphogluconolactonase: pgls (115561451); hexose-6-phosphate dehydrogenase: h6pd.
3. 6-Phospho-D-gluconate => D-Ribulose 5-phosphate. 6-Phospho-D-gluconate + NADP+ <=> D-Ribulose 5-phosphate + CO2 + NADPH + H+ (R01528, EC 1.1.1.44). Catalysed by 6-phosphogluconate dehydrogenase: pgd (115545422). Alternatively: 6-Phospho-D-gluconate + NAD+ <=> D-Ribulose 5-phosphate + CO2 + NADH + H+ (R10221, EC 1.1.1.343). Catalysed by 6-phosphogluconate dehydrogenase: pgd.
4. D-Ribulose 5-phosphate <=> D-Xylulose 5-phosphate (R01529, EC 5.1.3.1). Catalysed by ribulose-phosphate 3-epimerase: rpe (115533567).
5. From the product of step 3: D-Ribulose 5-phosphate <=> D-Ribose 5-phosphate. D-Ribose 5-phosphate <=> D-Ribulose 5-phosphate (R01056, EC 5.3.1.6). Catalysed by ribose 5-phosphate isomerase A: rpia (115543624).
6. D-Ribose 5-phosphate + D-Xylulose 5-phosphate <=> Sedoheptulose 7-phosphate + D-Glyceraldehyde 3-phosphate. Sedoheptulose 7-phosphate + D-Glyceraldehyde 3-phosphate <=> D-Ribose 5-phosphate + D-Xylulose 5-phosphate (R01641, EC 2.2.1.1). Catalysed by transketolase: tktb (115559879).
7. Sedoheptulose 7-phosphate + D-Glyceraldehyde 3-phosphate <=> D-Erythrose 4-phosphate + D-Fructose 6-phosphate (R08575, EC 2.2.1.2). Catalysed by transaldolase: taldo1 (115559311).
8. D-Erythrose 4-phosphate + D-Xylulose 5-phosphate <=> D-Fructose 6-phosphate + D-Glyceraldehyde 3-phosphate. D-Fructose 6-phosphate + D-Glyceraldehyde 3-phosphate <=> D-Erythrose 4-phosphate + D-Xylulose 5-phosphate (R01067, EC 2.2.1.1). Catalysed by transketolase: tktb.
9. D-Fructose 6-phosphate <=> alpha-D-Glucose 6-phosphate. alpha-D-Glucose 6-phosphate <=> D-Fructose 6-phosphate (R13199, EC 5.3.1.9). Catalysed by glucose-6-phosphate isomerase: gpia (115550673), gpib (115559151).
10. alpha-D-Glucose 6-phosphate <=> beta-D-Glucose 6-phosphate (R02739, EC 5.3.1.9). Catalysed by glucose-6-phosphate isomerase: gpia, gpib.

Further reactions
D-Fructose 6-phosphate => D-Fructose 1,6-bisphosphate. ATP + D-Fructose 6-phosphate <=> ADP + D-Fructose 1,6-bisphosphate (R00756, EC 2.7.1.11). Catalysed by 6-phosphofructokinase 1: pfkla (115533035), pfkpa (115537609), pfkma (115540575), pfkp (115548889).
D-Fructose 1,6-bisphosphate <=> D-Glyceraldehyde 3-phosphate. D-Fructose 1,6-bisphosphate <=> Glycerone phosphate + D-Glyceraldehyde 3-phosphate (R01068, EC 4.1.2.13). Catalysed by fructose-bisphosphate aldolase, class I: 115531475, aldoa (115538277), aldocb (115547031), aldob (115552013), aldoca (115561766).
D-Ribose 5-phosphate <=> 5-Phospho-alpha-D-ribose 1-diphosphate. ATP + D-Ribose 5-phosphate <=> AMP + 5-Phospho-alpha-D-ribose 1-diphosphate (R01049, EC 2.7.6.1). Catalysed by ribose-phosphate pyrophosphokinase: 115541793.
alpha-D-Glucose 6-phosphate <=> beta-D-Fructose 6-phosphate (R02740, EC 5.3.1.9). Catalysed by glucose-6-phosphate isomerase: gpia, gpib.
D-Gluconic acid => 6-Phospho-D-gluconate. ATP + D-Gluconic acid <=> ADP + 6-Phospho-D-gluconate (R01737, EC 2.7.1.12). Catalysed by gluconokinase: idnk (115545872).
D-Glycerate => 2-Phospho-D-glycerate. D-Glycerate + ATP <=> 2-Phospho-D-glycerate + ADP (R08572, EC 2.7.1.165). Catalysed by glycerate 2-kinase: glyctk (115557007).
D-Ribose <=> D-Ribose 5-phosphate. ATP + D-Ribose <=> ADP + D-Ribose 5-phosphate (R01051, EC 2.7.1.15). Catalysed by ribokinase: rbks (115543422).
alpha-D-Ribose 1-phosphate <=> D-Ribose 5-phosphate (R01057, EC 5.4.2.2, 5.4.2.7). Catalysed by phosphoglucomutase: 115549387, pgm1 (115555134); phosphoglucomutase / phosphopentomutase: pgm2 (115540303).
Sedoheptulose => Sedoheptulose 7-phosphate. ATP + Sedoheptulose <=> ADP + Sedoheptulose 7-phosphate (R01844, EC 2.7.1.14). Catalysed by sedoheptulokinase: shpk (115547057).
2-Deoxy-D-ribose 1-phosphate <=> 2-Deoxy-D-ribose 5-phosphate (R02749, EC 5.4.2.7). Catalysed by phosphoglucomutase / phosphopentomutase: pgm2.
2-Deoxy-D-ribose 5-phosphate <=> D-Glyceraldehyde 3-phosphate. 2-Deoxy-D-ribose 5-phosphate <=> D-Glyceraldehyde 3-phosphate + Acetaldehyde (R01066, EC 4.1.2.4). Catalysed by deoxyribose-phosphate aldolase: dera (115542247).
Deoxyribose <=> 2-Deoxy-D-ribose 5-phosphate. 2-Deoxy-D-ribose 5-phosphate + ADP <=> Deoxyribose + ATP (R02750, EC 2.7.1.15). Catalysed by ribokinase: rbks.

Modules complete in this genome
Pentose phosphate pathway (Pentose phosphate cycle) (M00004)
PRPP biosynthesis, ribose-5P => PRPP (M00005)
Pentose phosphate pathway, oxidative phase, glucose-6P => ribulose-5P (M00006)
Pentose phosphate pathway, non-oxidative phase, fructose-6P => ribose-5P (M00007)
